One subsystem of AGORA2 Bacillus sonorensis L12, a genome-scale metabolic model of Bacillus sonorensis L12, version 2.01: 5 reactions and 6 genes.

1. 3-Hydroxyisobutyryl-Coenzyme A Hydrolase, EC 3.1.2.4
   3-hydroxypropanoyl-CoA(4-) + H2O → 3-hydroxypropionate + CoA + H+  (cytosol)
   Genes: g.31657.CDS.1019 or g.31657.CDS.1826

2. Aminobutyraldehyde Dehydrogenase, EC 1.2.1.-, 1.2.1.19, 1.2.1.3
   4-Aminobutanal + H2O + NAD+ → 4-Aminobutanoate + 2 H+ + NADH  (cytosol)
   Genes: (g.31657.CDS.1804 or g.31657.CDS.507) or g.31657.CDS.2820

3. 4-Aminobutyraldehyde:nad[c]+ oxidoreductase, EC 1.2.1.3
   4-Aminobutanal + H2O + NADP+ ⇌ 4-Aminobutanoate + 2 H+ + NADPH  (cytosol)
   Genes: g.31657.CDS.1804 or g.31657.CDS.507

4. Aspartate 1-Decarboxylase, EC 4.1.1.11, 4.1.1.15
   L-aspartate + H+ → beta-alanine + CO2  (cytosol)
   Genes: 1274524.3.370.peg

5. Beta-Aminopropion Aldehyde:NAD+ Oxidoreductase
   beta-Aminopropion aldehyde + H2O + NAD+ → beta-alanine + 2 H+ + NADH  (cytosol)
   Genes: g.31657.CDS.507 or g.31657.CDS.1804

Subsystem: Beta-alanine metabolism